Organism: Aquilegia oxysepala
Source: MapMan bin assignment (PLAZA 5.0)

Genes assigned to this bin (3):
- Aqoxy1G03843
- Aqoxy1G00986
- Aqoxy116s006

MapMan bin: RNA processing > RNA 5'-end capping > mRNA cap methyltransferase
Identifier: 16.1.2
Parent bin: RNA processing > RNA 5'-end capping
